EMBL GEMs Sinorhizobium medicae WSM419: Pentose phosphate pathway
Organism: Sinorhizobium medicae WSM419
14 reactions and 18 genes.
The model file names no subsystems; reactions are grouped by the subsystem or pathway that their identifiers have in BiGG, VMH, KEGG or MetaCyc, so a group may be only a fragment of its pathway.

reaction | equation | compartment | EC | gene rule | PMID
Glucose 6-phosphate dehydrogenase | D-Glucose 6-phosphate + NADP+ ⇌ 6-phospho-D-glucono-1,5-lactone + H+ + NADPH | cytosol | 1.1.1.49 | YP_001325994.1 | -
6-phosphogluconolactonase | 6-phospho-D-glucono-1,5-lactone + H2O → 6-Phospho-D-gluconate + H+ | cytosol | 3.1.1.31 | YP_001325993.1 | -
6-phosphogluconate dehydratase | 6-Phospho-D-gluconate → 2-Dehydro-3-deoxy-D-gluconate 6-phosphate + H2O | cytosol | 4.2.1.12 | YP_001325992.1 | -
2-dehydro-3-deoxy-phosphogluconate aldolase | 2-Dehydro-3-deoxy-D-gluconate 6-phosphate → Glyceraldehyde 3-phosphate + Pyruvate | cytosol | 4.1.2.55 | YP_001328131.1 or YP_001328444.1 | -
Transaldolase | Glyceraldehyde 3-phosphate + Sedoheptulose 7-phosphate ⇌ D-Erythrose 4-phosphate + D-Fructose 6-phosphate | cytosol | 2.2.1.2 | YP_001328592.1 | -
Sedoheptulose 1,7-bisphosphate D-glyceraldehyde-3-phosphate-lyase | Sedoheptulose 1,7-bisphosphate ⇌ Dihydroxyacetone phosphate + D-Erythrose 4-phosphate | cytosol | 4.1.2.13 | YP_001313413.1 | -
Transketolase | D-Erythrose 4-phosphate + D-Xylulose 5-phosphate ⇌ D-Fructose 6-phosphate + Glyceraldehyde 3-phosphate | cytosol | 2.2.1.1 | YP_001312665.1 or YP_001328146.1 or (YP_001328789.1 and YP_001328790.1) | -
Transketolase | Alpha-D-Ribose 5-phosphate + D-Xylulose 5-phosphate ⇌ Glyceraldehyde 3-phosphate + Sedoheptulose 7-phosphate | cytosol | 2.2.1.1 | YP_001312665.1 or YP_001328146.1 or (YP_001328789.1 and YP_001328790.1) | -
Phosphofructokinase (s7p) | ATP + Sedoheptulose 7-phosphate → ADP + H+ + Sedoheptulose 1,7-bisphosphate | cytosol | 2.7.1.11 | - | -
Phosphogluconate dehydrogenase | 6-Phospho-D-gluconate + NADP+ → CO2 + NADPH + D-Ribulose 5-phosphate | cytosol | 1.1.1.44 | YP_001327402.1 | -
Ribulose 5-phosphate 3-epimerase | D-Ribulose 5-phosphate ⇌ D-Xylulose 5-phosphate | cytosol | 5.1.3.1 | YP_001312670.1 or YP_001327169.1 | -
Ribose-5-phosphate isomerase | Alpha-D-Ribose 5-phosphate ⇌ D-Ribulose 5-phosphate | cytosol | 5.3.1.6 | YP_001312492.1 or YP_001327249.1 or YP_001327817.1 | -
Glucose 6 phosphate isomerase | D-Glucose 6-phosphate ⇌ Beta D glucose 6 phosphate | cytosol | 5.3.1.9 | YP_001325804.1 | -
Beta-D-Glucose-6-phosphate NADP+ 1-oxoreductase | NADP+ + Beta D glucose 6 phosphate → 6-phospho-D-glucono-1,5-lactone + H+ + NADPH | cytosol | 1.1.1.49 | YP_001325994.1 | -

Genes: YP_001328131.1, YP_001328444.1, YP_001325992.1, YP_001313413.1, YP_001325994.1, YP_001325804.1, YP_001327402.1, YP_001325993.1, YP_001312670.1, YP_001327169.1, YP_001312492.1, YP_001327249.1, YP_001327817.1, YP_001328592.1, YP_001312665.1, YP_001328146.1, YP_001328789.1, YP_001328790.1